Organism: Corallococcus llansteffanensis. Proteins placed by automatic annotation (unreviewed entries).

Other members. Genes: D7V93_42795 (A0A3A8N396)

Pathway: osmoregulated periplasmic glucan (OPG) biosynthesis (glycan metabolism) in Corallococcus llansteffanensis.
